Chlorella_variabilis_iAJ526 (ankueken/Upstream_Algorithm): Porphyrin and chlorophyll metabolism
Organism: Chlorella variabilis
39 reactions and 29 genes.

1. Chlorophyll a synthase ChlG (CHLAS)
   Chlorophyllide + Phytyl diphosphate => PPi + Chlorophyll a + H+  (thylakoid Lumen)
   Genes: CHLNCDRAFT_34863

2. chlorophyll b synthase phytyl (CHLBSP), EC 2.5.1.62
   Chlorophyllide b + Phytyl diphosphate => Chlorophyll b + PPi + H+  (thylakoid Lumen)
   Genes: CHLNCDRAFT_34863

3. chlorophyll b reductase (CHLBR)
   Chlorophyll b + 3 NADPH + 3 H+ => Chlorophyll a + 3 NADP + H2O  (thylakoid Lumen)
   Genes: (CHLNCDRAFT_33893) or (CHLNCDRAFT_57711) and (CHLNCDRAFT_55433)

4. ferroxidase (FERO), EC 1.16.3.1
   O2 + 4 Fe2+ + 4 H+ => 4 Iron (Fe3+) + 2 H2O  (chloroplast)
   Genes: (CHLNCDRAFT_144828) or (CHLNCDRAFT_58473)

5. heme c ligase mitochondria (HEMELm), EC 4.4.1.17
   Apocytochrome c + Protoheme <=> Cytochrome c  (mitochondria)

6. heme o synthase mitochondria (HEMEOSm), EC 2.5.1.-
   Farnesyldiphosphate + H2O + Protoheme => Heme O + PPi + H+  (mitochondria)
   Genes: CHLNCDRAFT_23545

7. heme a synthase mitochondria (HEMEASm), EC 1.3
   H2O + Heme O => 5 H+ + Heme A  (mitochondria)
   Genes: CHLNCDRAFT_23687

8. chlorophyll a synthase (geranylgeranyl) (CHLASG), EC 2.5.1, 2.5.1.62
   Chlorophyllide + Geranylgeranyl diphosphate => geranylgeranyl-Chlorophyllide a + H+ + PPi  (thylakoid Lumen)

9. geranylgeranyl-chlorophyllide a reductase (GGCHLDAR), EC 1.3.1.83
   geranylgeranyl-Chlorophyllide a + 3 H+ + 3 NADPH => Chlorophyll a + 3 NADP  (thylakoid Lumen)

10. chlorophyll b synthase (geranylgeranyl) (CHLBSG)
   Chlorophyllide b + Geranylgeranyl diphosphate => geranylgeranyl-Chlorophyllide b + H+ + PPi  (thylakoid Lumen)

11. geranylgeranyl-chlorophyllide b reductase (GGCHLDBR)
   geranylgeranyl-Chlorophyllide b + 3 H+ + 3 NADPH => Chlorophyll b + 3 NADP  (thylakoid Lumen)

12. chlorophyllide a demetalase (CHLDADMT)
   Chlorophyllide <=> Pheophorbide a + Mg  (chloroplast)

13. Protoporphyrin IX Mg_chelatase subunit H (MPML), EC 6.6.1.1
   H2O + ATP + Mg + Protoporphyrin => ADP + Phosphate + 3 H+ + Mg protoporphyrin IX  (chloroplast)
   Genes: CHLNCDRAFT_25038 or CHLNCDRAFT_55756

14. Mg_protoporphyrin O_methyltransferase (MPMT)
   S Adenosyl L methionine + Mg protoporphyrin IX <=> S Adenosyl homocysteine + Mg Protoporphyrin IX 13 monomethyl ester + H+  (chloroplast)
   Genes: CHLNCDRAFT_27668

15. Mg protoporphyrin IX monomethyl ester oxidative cyclase (MPMECY1)
   NADPH + O2 + H+ + Mg Protoporphyrin IX 13 monomethyl ester => H2O + NADP + 13(1) Hydroxy Mg protoporphyrin IX 13 monomethyl ester  (chloroplast)
   Genes: (CHLNCDRAFT_48731) or (CHLNCDRAFT_144710)

16. Mg protoporphyrin IX monomethyl ester oxidative cyclase (MPMECY2), EC 1.14.13.81
   NADPH + O2 + 2 H+ + 13(1) Hydroxy Mg protoporphyrin IX 13 monomethyl ester => 2 H2O + NADP + 13(1) Oxo Mg protoporphyrin IX 13 monomethyl ester  (chloroplast)
   Genes: (CHLNCDRAFT_48731) or (CHLNCDRAFT_144710)

17. Mg protoporphyrin IX monomethyl ester oxidative cyclase (MPMECY3)
   NADPH + O2 + 13(1) Oxo Mg protoporphyrin IX 13 monomethyl ester => 2 H2O + NADP + Divinylprotochlorophyllide  (chloroplast)
   Genes: (CHLNCDRAFT_48731) or (CHLNCDRAFT_144710)

18. divinylprotochlorophyllide vinyl_reductase (DVPCHLDR)
   Divinylprotochlorophyllide + NADPH + H+ <=> Protochlorophyllide + NADP  (chloroplast)

19. Light_dependent protochlorophyllide reductase 450 nm (PCHLD450OR)
   NADPH + 2 H+ + Protochlorophyllide + photon => NADP + Chlorophyllide  (chloroplast)
   Genes: CHLNCDRAFT_139763

20. chlorophyllide a oxigense (CHLDAO)
   Chlorophyllide + 2 O2 + 2 NADPH + 2 H+ <=> Chlorophyllide b + 3 H2O + 2 NADP  (chloroplast)
   Genes: CHLNCDRAFT_54799

21. chlorophyllide b reductase (CHLDBR)
   Chlorophyllide b + NADPH + H+ => Chlorophyllide + NADP  (chloroplast)
   Genes: (CHLNCDRAFT_33893) or (CHLNCDRAFT_57711)

22. Divinyl protochlorophyllide a 8_vinyl_reductase (DVCHLDR), EC 1.3.1.75
   NADPH + H+ + Divinyl chlorophyllide a <=> NADP + Chlorophyllide  (chloroplast)
   Genes: (CHLNCDRAFT_48731) or (CHLNCDRAFT_144710)

23. Light_dependent protochlorophyllide reductase 646 nm (PCHLD646OR)
   NADPH + 2 H+ + Protochlorophyllide + photon => NADP + Chlorophyllide  (chloroplast)
   Genes: CHLNCDRAFT_139763

24. protochlorophyllide reductase light_independent (PCHLDR)
   Protochlorophyllide + ATP + H2O + H+ => Chlorophyllide + ADP + Phosphate  (chloroplast)
   Genes: ((chlL [ChvaP_p023] and chlL))or (chlN [ChvaP_p024] and chlN)))

25. Light_dependent divinylprotochlorophyllide reductase 450 nm (DVPCP450OR)
   NADPH + 2 H+ + Divinylprotochlorophyllide + photon => NADP + Divinyl chlorophyllide a  (chloroplast)
   Genes: CHLNCDRAFT_139763

26. Light_dependent divinylprotochlorophyllide reductase 646 nm (DVPCP646OR)
   NADPH + 2 H+ + Divinylprotochlorophyllide + photon => NADP + Divinyl chlorophyllide a  (chloroplast)
   Genes: CHLNCDRAFT_139763

27. Coproporphyrinogen III oxidase aerobic (CPPPGO), EC 1.3.3.3
   O2 + 2 H+ + CoproporphyrinogenIII => 2 H2O + 2 CO2 + ProtoporphyrinogenIX  (chloroplast)
   Genes: CHLNCDRAFT_142838

28. Protoporphyrinogen IX oxidase aerobic (PPPGO), EC 1.3.3.4
   3 O2 + ProtoporphyrinogenIX => 3 H2O2 + Protoporphyrin  (chloroplast)
   Genes: CHLNCDRAFT_57492

29. Ferrochelatase protoheme ferro_lyase (FCLT), EC 4.99.1.1
   Protoporphyrin + Fe2+ => Heme + 2 H+  (chloroplast)
   Genes: CHLNCDRAFT_24443

30. heme c ligase chloroplast (HEMELh), EC 4.4.1.17
   Apocytochrome c + Heme <=> Cytochrome c  (chloroplast)

31. Glutamate_1_semialdehyde aminotransferase (G1SAT), EC 5.4.3.8
   L Glutamate1 semialdehyde => 5 Aminolevulinate + H+  (chloroplast)
   Genes: CHLNCDRAFT_37143

32. porphobilinogen synthase (PPBNGS), EC 4.2.1.24
   2 5 Aminolevulinate + H+ => Porphobilinogen + 2 H2O  (chloroplast)
   Genes: CHLNCDRAFT_137125

33. Porphobilinogen deaminase (PPBNGD), EC 2.5.1.61, 4.3.1.8
   H2O + 4 Porphobilinogen => 4 NH3 + Hydroxymethylbilane  (chloroplast)
   Genes: CHLNCDRAFT_33052

34. Uroporphyrinogen_III synthase (UPP1S)
   Hydroxymethylbilane => H2O + UroporphyrinogenI  (chloroplast)

35. Uroporphyrinogen III decarboxylase (UPPDC2), EC 4.1.1.37
   4 H+ + UroporphyrinogenI => 4 CO2 + CoproporphyrinogenI  (chloroplast)
   Genes: (CHLNCDRAFT_32323) or (CHLNCDRAFT_48884)

36. Uroporphyrinogen_III synthase (UPP3S), EC 4.2.1.75
   Hydroxymethylbilane => H2O + UroporphyrinogenIII  (chloroplast)
   Genes: CHLNCDRAFT_34953

37. Uroporphyrinogen III decarboxylase (UPPDC1), EC 4.1.1.37
   4 H+ + UroporphyrinogenIII => 4 CO2 + CoproporphyrinogenIII  (chloroplast)
   Genes: (CHLNCDRAFT_32323) or (CHLNCDRAFT_48884)

38. Glutamyl_tRNA reductase (GLUTRR), EC 1.2.1.70
   NADPH + H+ + L Glutamyl tRNA Glu => NADP + L Glutamate1 semialdehyde + tRNA Glu  (chloroplast)
   Genes: CHLNCDRAFT_33707

39. Glutamyl_tRNA synthetase (GLUTRS), EC 6.1.1, 6.1.1.17, 6.1.1.24
   ATP + L Glutamate + H+ + tRNA Glu => PPi + AMP + L Glutamyl tRNA Glu  (chloroplast)
   Genes: (CHLNCDRAFT_134869) or (CHLNCDRAFT_137448)

Genes: CHLNCDRAFT_34863, CHLNCDRAFT_33893, CHLNCDRAFT_57711, CHLNCDRAFT_55433, CHLNCDRAFT_54799, CHLNCDRAFT_142838, CHLNCDRAFT_48731, CHLNCDRAFT_144710, CHLNCDRAFT_139763, CHLNCDRAFT_24443, CHLNCDRAFT_144828, CHLNCDRAFT_58473, CHLNCDRAFT_37143, CHLNCDRAFT_33707, CHLNCDRAFT_134869, CHLNCDRAFT_137448, CHLNCDRAFT_23687, CHLNCDRAFT_23545, CHLNCDRAFT_25038, CHLNCDRAFT_55756, CHLNCDRAFT_27668, chlL, chlN, CHLNCDRAFT_33052, CHLNCDRAFT_137125, CHLNCDRAFT_57492, CHLNCDRAFT_34953, CHLNCDRAFT_32323, CHLNCDRAFT_48884